MapMan bin: DNA damage response > nucleotide excision repair (NER) > multi-functional TFIIh complex > CAK kinase module
Species: Oryza sativa Japonica Group
Database: MapMan bin assignment (MapMan store resource 541)
Identifier: 14.6.3.1
Parent bin: DNA damage response > nucleotide excision repair (NER) > multi-functional TFIIh complex
Child terms with annotated genes: DNA damage response > nucleotide excision repair (NER) > multi-functional TFIIh complex > CAK kinase module > scaffolding subunit TFB3 (2); DNA damage response > nucleotide excision repair (NER) > multi-functional TFIIh complex > CAK kinase module > catalytic kinase subunit CDKD (1); DNA damage response > nucleotide excision repair (NER) > multi-functional TFIIh complex > CAK kinase module > regulatory subunit CYCH (1)

DNA damage response > nucleotide excision repair (NER) > multi-functional TFIIh complex > CAK kinase module > scaffolding subunit TFB3 (2):
LOC4340268 LOC4350497

DNA damage response > nucleotide excision repair (NER) > multi-functional TFIIh complex > CAK kinase module > catalytic kinase subunit CDKD (1):
LOC4338689

DNA damage response > nucleotide excision repair (NER) > multi-functional TFIIh complex > CAK kinase module > regulatory subunit CYCH (1):
LOC4334040
